Tyrosine metabolism - Vibrio harveyi
KEGG pathway vhr00350
Organism: Vibrio harveyi (Prokaryotes > Bacteria > other Gammaproteobacteria > Vibrio)
Genes are placed on KEGG's reference pathway by orthology. The organism may not use every step.
Class: Metabolism > Amino acid metabolism

Tyrosine degradation, tyrosine => homogentisate (module M00044, complete in this genome)
(1) L-Tyrosine <=> 3-(4-Hydroxyphenyl)pyruvate. L-Tyrosine + 2-Oxoglutarate <=> 3-(4-Hydroxyphenyl)pyruvate + L-Glutamate (R00734, EC 2.6.1.1, 2.6.1.57, 2.6.1.9). Catalysed by aspartate aminotransferase: AL538_24415; histidinol-phosphate aminotransferase: AL538_15810; aromatic-amino-acid transaminase: AL538_03065.
(2) 3-(4-Hydroxyphenyl)pyruvate => Homogentisate. 3-(4-Hydroxyphenyl)pyruvate + Oxygen <=> Homogentisate + CO2 (R02521, EC 1.13.11.27). Catalysed by 4-hydroxyphenylpyruvate dioxygenase: hppD (AL538_01665).
(3) Homogentisate => 4-Maleylacetoacetate. Homogentisate + Oxygen <=> 4-Maleylacetoacetate (R02519, EC 1.13.11.5). Catalysed by homogentisate 1,2-dioxygenase: AL538_01660.
(4) 4-Maleylacetoacetate <=> 4-Fumarylacetoacetate (R03181, EC 5.2.1.2). Catalysed by maleylacetoacetate isomerase: maiA (AL538_01650).
(5) 4-Fumarylacetoacetate => Acetoacetate + Fumarate. Acetoacetate + Fumarate <=> 4-Fumarylacetoacetate + H2O (R01364, EC 3.7.1.2). Catalysed by fumarylacetoacetate (FAA) hydrolase: AL538_01655.

Further reactions
  5-Carboxymethyl-2-hydroxymuconate <=> 5-Carboxy-2-oxohept-3-enedioate (R04379, EC 5.3.3.10). Catalysed by 5-carboxymethyl-2-hydroxymuconate isomerase: AL538_10750.
  Succinate semialdehyde => Succinate. Succinate semialdehyde + NAD+ + H2O <=> Succinate + NADH + H+ (R00713, EC 1.2.1.16). Catalysed by succinate-semialdehyde dehydrogenase / glutarate-semialdehyde dehydrogenase: gabD (AL538_07130).
  Succinate semialdehyde => Succinate. Succinate semialdehyde + NADP+ + H2O <=> Succinate + NADPH + H+ (R00714, EC 1.2.1.16, 1.2.1.79). Catalysed by succinate-semialdehyde dehydrogenase / glutarate-semialdehyde dehydrogenase: gabD.
  3,4-Dihydroxyphenylethyleneglycol <=> 3,4-Dihydroxymandelaldehyde. 3,4-Dihydroxyphenylethyleneglycol + NAD+ <=> 3,4-Dihydroxymandelaldehyde + NADH + H+ (R04880, EC 1.1.1.1). Catalysed by S-(hydroxymethyl)glutathione dehydrogenase / alcohol dehydrogenase: AL538_18755; acetaldehyde dehydrogenase / alcohol dehydrogenase: AL538_04550; alcohol dehydrogenase, propanol-preferring: AL538_08550; alcohol dehydrogenase: AL538_22915.

Modules complete in this genome
  Tyrosine degradation, tyrosine => homogentisate (M00044)
